One subsystem of EMBL GEMs Psychrobacter urativorans R10 10B, a genome-scale metabolic model of Psychrobacter urativorans R10 10B: 16 reactions and 14 genes.
The model file names no subsystems; reactions are grouped by the subsystem or pathway that their identifiers have in BiGG, VMH, KEGG or MetaCyc, so a group may be only a fragment of its pathway.

- (R)-2,3-Dihydroxy-3-methylbutanoate => 3-Methyl-2-oxobutanoate + H2O in the cytosol. Dihydroxy-acid dehydratase (2,3-dihydroxy-3-methylbutanoate) (EC 4.2.1.9), encoded by WP_062533410.1 or WP_062534583.1.
- 3-Methyl-2-oxobutanoate + Acetyl-CoA + H2O => 3-Carboxy-3-hydroxy-4-methylpentanoate + CoA + H+ in the cytosol. 2-isopropylmalate synthase (EC 2.3.3.13), encoded by WP_062533118.1.
- 2-Isopropylmaleate + H2O <=> 3-Carboxy-3-hydroxy-4-methylpentanoate in the cytosol. 2-isopropylmalate hydratase (EC 4.2.1.33), encoded by WP_062533470.1 and WP_062533471.1.
- 2-Oxoglutarate + L-Valine <=> 3-Methyl-2-oxobutanoate + L-Glutamate in the cytosol. Valine transaminase (EC 2.6.1.6), encoded by WP_062533132.1.
- 3-Methyl-2-oxobutanoate + L-Alanine => Pyruvate + L-Valine in the cytosol. Valine-pyruvate aminotransferase (EC 2.6.1.66), encoded by WP_062534280.1.
- 2-Oxobutanoate + H+ + Pyruvate => (S)-2-Aceto-2-hydroxybutanoate + CO2 in the cytosol. 2-aceto-2-hydroxybutanoate synthase (EC 2.2.1.6), encoded by WP_062533645.1 and WP_062536435.1.
- (S)-2-Aceto-2-hydroxybutanoate + H+ + NADPH <=> (R)-2,3-Dihydroxy-3-methylpentanoate + NADP+ in the cytosol. Ketol-acid reductoisomerase (2-Acetolactate) (EC 1.1.1.86), encoded by WP_062533644.1.
- (R)-2,3-Dihydroxy-3-methylpentanoate => (S)-3-Methyl-2-oxopentanoate + H2O in the cytosol. Dihydroxy-acid dehydratase (2,3-dihydroxy-3-methylpentanoate) (EC 4.2.1.9), encoded by WP_062533410.1 or WP_062534583.1.
- 2-Oxoglutarate + L-Isoleucine <=> (S)-3-Methyl-2-oxopentanoate + L-Glutamate in the cytosol. Isoleucine transaminase (EC 2.6.1.42), encoded by WP_062533132.1.
- 4-Methyl-2-oxopentanoate + L-Glutamate => 2-Oxoglutarate + L-Leucine in the cytosol. Leucine transaminase (irreversible) (EC 2.6.1.67), encoded by WP_062533132.1 or WP_062536105.1.
- H+ + 2 Pyruvate => (S)-2-Acetolactate + CO2 in the cytosol. Acetolactate synthase (EC 2.2.1.6), encoded by WP_062533645.1 and WP_062536435.1.
- (R)-2,3-Dihydroxy-3-methylbutanoate + NADP+ <=> (S)-2-Acetolactate + H+ + NADPH in the cytosol. Ketol-acid reductoisomerase (2,3-dihydroxy-3-methylbutanoate) (EC 1.1.1.86), encoded by WP_062533644.1.
- 3-Carboxy-2-hydroxy-4-methylpentanoate + NAD+ => 3-Carboxy-4-methyl-2-oxopentanoate + H+ + NADH in the cytosol. 3-isopropylmalate dehydrogenase (EC 1.1.1.85), encoded by WP_062533468.1.
- 3-Carboxy-4-methyl-2-oxopentanoate + H+ => 4-Methyl-2-oxopentanoate + CO2 in the cytosol. 2-Oxo-4-methyl-3-carboxypentanoate decarboxylation (EC 1.1.1.85), spontaneous (no gene).
- 3-Carboxy-2-hydroxy-4-methylpentanoate <=> 2-Isopropylmaleate + H2O in the cytosol. 3-isopropylmalate dehydratase (EC 4.2.1.33), encoded by WP_062533470.1 and WP_062533471.1.
- L-Threonine => 2-Oxobutanoate + Ammonium in the cytosol. L-threonine deaminase (EC 4.3.1.19), encoded by WP_062533066.1 or WP_062536166.1.

Genes: WP_062533645.1, WP_062536435.1, WP_062533410.1, WP_062534583.1, WP_062533132.1, WP_062533468.1, WP_062533470.1, WP_062533471.1, WP_062533118.1, WP_062533644.1, WP_062536105.1, WP_062533066.1, WP_062536166.1, WP_062534280.1

Subsystem: Valine, leucine, and isoleucine metabolism